putrescine biosynthesis III

Organism: Aquilegia coerulea
Source: AcoeruleaCyc enzyme list, placed on PMN pathways by enzyme name (computationally predicted pathway/genome database)

Identifier: PWY-46
Synonyms: ODC pathway
Pathway class: Putrescine Biosynthesis
Part of: superpathway of polyamine biosynthesis II
Linked pathways: putrescine -> spermidine biosynthesis I
Evidence in the reference record: experimental

Summary (from the reference record of this pathway):
General Backround The polyamines (the most common of which are putrescine, spermidine, and spermine) are a group of positively charged organic polycations that are involved in many biological processes, including binding to nucleic acids, stabilizing membranes, and stimulating several enzymes [PMID 3157043, 4873311, 1409623, 2185470]. While it is clear that polyamines are essential for normal cell growth, we still do not fully understand their specific molecular functions in vivo [PMID 3157043]. putrescine and spermidine are found in all life forms, and spermine is found mostly in eukaryotes. putrescine can be formed either directly from L-ornithine by ornithine decarboxylase (ODC) (see putrescine biosynthesis III) or indirectly from L-arginine by arginine decarboxylase (ADC) (see putrescine biosynthesis I and putrescine biosynthesis II). While the ODC pathway was considered the only mammalian pathway for polyamine biosynthesis, recently the presence of the ADC pathway in mammals has been demonstrated [PMID 11804860, 14738999]. In higher plants the presence of both pathways has been known for some time [PMID 11537482]. In bacteria, both pathways are common, and are often found side by side in the same organism [PMID 3157043]. About This Pathway In the ODC pathway putrescine is generated in a single reaction from L-ornithine by the enzyme ornithine decarboxylase. L-ornithine can be decarboxylated into putrescine for two purposes - either anabolically, for the generation of putrescine as a polyamine on its own, or as a precursor of spermidine, or catabolically, as a carbon and nitrogen source. Catabolic L-ornithine degradation is illustrated in the pathway superpathway of ornithine degradation. Enteric bacteria possess two forms of ornithine decarboxylase, a biosynthetic (or constitutive) form (for example, ornithine decarboxylase, biosynthetic), apparently present in all strains of Escherichia coli, and a biodegradative (or inducible) form (for example, ornithine decarboxylase, degradative), which is present in only some strains of Escherichia coli [PMID 3157043, 1939141]. Other organisms, such as Pseudomonas aeruginosa appear to have only a single ornithine decarboxylase, which is regulated in a complex manner to ensure proper expression for both polyamine biosynthesis and catabolism. Biosynthetic ornithine decarboxylase is inhibited by both putrescine and spermidine, and is activated by GTP and other nucleotides [PMID 4370496]. A synthetic compound, difluoromethylornithine, is a very potent mechanism-based (suicide) irreversible inhibitor of most ornithine decarboxylases, which has attracted much attention [PMID 6421528]. Interestingly, the Escherichia coli K-12 enzyme is completely immune to this inhibitor [PMID 6800359]. The formation of putrescine by the catalytic action of ornithine decarboxylase in Saccharomyces cerevisiae has been determined utilizing null mutants of the encoding gene (Δspe1) which are unable to grow but can be rescued by addition of polyamines to the growth medium [PMID 7929015, 7492339]. The regulation of the ornithine decarboxylase activity in yeast has been proposed to occur via an antizyme-like mechanism which controls the degradation of the enzyme [PMID 11535806].

Reactions in order:
1. H2O + L-arginine => urea + L-ornithine (EC 3.5.3.1; ARGINASE-RXN)
   enzyme: arginase, encoded by Aqcoe7G074300
2. L-ornithine + H+ => putrescine + CO2 (EC 4.1.1.17; ORNDECARBOX-RXN)
   enzyme: ornithine decarboxylase, encoded by Aqcoe5G127900, Aqcoe2G227000, Aqcoe5G128200, Aqcoe2G226800, Aqcoe6G226400, Aqcoe6G177700

Genes (7): Aqcoe7G074300, Aqcoe5G127900, Aqcoe2G227000, Aqcoe5G128200, Aqcoe2G226800, Aqcoe6G226400, Aqcoe6G177700
